Valine, leucine and isoleucine biosynthesis in unclassified Roseburia (metagenomic species pangenome msp_1055)
Subsystem of Gut microbiome atlas model msp_1055, a genome-scale metabolic model of unclassified Roseburia (metagenomic species pangenome msp_1055). It holds 9 reactions.
The model file names no subsystems; reactions are grouped by the subsystem or pathway that their identifiers have in BiGG, VMH, KEGG or MetaCyc, so a group may be only a fragment of its pathway.

reaction | equation | compartment | EC | gene rule | PMID
3-Carboxy-3-hydroxy-4-methylpentanoate 3-methyl-2-oxobutanoate-lyase | H2O + Acetyl-CoA + 3-Methyl-2-oxobutanoate => CoA + H+ + 2-Isopropylmalate | cytosol | 2.3.3.13, 4.1.3.12 | - | -
2-Isopropylmalate hydro-lyase | 2-Isopropylmalate <=> H2O + 2-Isopropylmaleate | cytosol | 4.2.1.33 | - | -
3-Isopropylmalate hydro-lyase | 3-Isopropylmalate <=> H2O + 2-Isopropylmaleate | cytosol | 4.2.1.33 | - | -
(R)-2-Methylmalate hydro-lyase | D-Citramalate <=> H2O + Citraconate | cytosol | 4.2.1.35 | - | -
rxn02751 | H2O + Citraconate <=> D-erythro-3-Methylmalate | cytosol | - | - | -
(R)-2,3-Dihydroxy-3-methylbutanoate:NADP+ oxidoreductase | NADPH + H+ + 2-Oxo-3-hydroxyisovalerate => NADP + 2,3-Dihydroxy-isovalerate | cytosol | 1.1.1.86 | - | -
2-aceto-2-hydroxybutanoate synthase | Pyruvate + H+ + 2-Oxobutyrate => CO2 + 2-Aceto-2-hydroxybutanoate | cytosol | 4.1.3.18 | - | -
(S)-2-Aceto-2-hydroxybutanoate:NADP+ oxidoreductase (isomerizing) | 2-Aceto-2-hydroxybutanoate <=> (R)-3-Hydroxy-3-methyl-2-oxopentanoate | cytosol | 1.1.1.86, 5.4.99.3 | - | -
(R)-2,3-Dihydroxy-3-methylpentanoate:NADP+ oxidoreductase | NADPH + H+ + (R)-3-Hydroxy-3-methyl-2-oxopentanoate => NADP + 2,3-Dihydroxy-3-methylvalerate | cytosol | 1.1.1.86 | - | -